A KEGG organism pathway
Organism: Candidatus Kuenenia stuttgartensis (Prokaryotes > Bacteria > Planctomycetota > Kuenenia)
Projected from a reference pathway through KEGG orthologs, so not all of it need apply to this organism.
Only part of this genome's gene assignments is listed here.

Genes
  mraY (KSMBR1_3356): strongly similar to phospho-N-acetylmuramoyl-pentapeptide transferase [K01000; EC 2.7.8.13]
  alr (KSMBR1_3380): hypothetical protein [K01775; EC 5.1.1.1]
  ddlA (KSMBR1_3361): strongly similar to D-alanine:D-alanine ligase [K01921; EC 6.3.2.4]
  murF (KSMBR1_3355): hypothetical protein [K01929; EC 6.3.2.10]
  murG_2 (KSMBR1_3359): hypothetical protein [K02563; EC 2.4.1.227]

The pathway described above: Vancomycin resistance - Candidatus Kuenenia stuttgartensis
KEGG pathway kst01502
Class: Human Diseases > Drug resistance: antimicrobial

Vancomycin (VCM) is a glycopeptide antibiotic agent that inhibits the synthesis of peptidolgycan in the production of bacterial cell walls. It is active in most Gram-positive bacteria and acts by binding to the D-Ala-D-Ala C-terminus of pentapeptide, thus blocking the addition of subunits to the peptidoglycan backbone. The resistance to VCM was first described among enterococci in the late 1980s in Europe. Subsequently, vancomycin-resistant enteococci (VRE) have been observed in many countries. The genes encoding resistance are carried on plasmids that can tranfer themselves from cell to cell and on tranponsons that can jump from plamids to the chromosome. Up to now, at least six resistance operon types are characterized, namely VanA, VanB, VanC, VanD, VanE and VanG. The VanA and VanB operons are detected on plasmids or in the chromosome, whereas the rest are found in the chromosome. In addition, Streptomyces, which is non-pathogenic, non-glycopeptide-producing actinomycete, also shows high-level resistance to VCM. In Streptomyces, novel genes (vanK and vanJ) are characterized with no counterparts found in the resistance clusters of pathogenic bacteria. The expression of vancomycin resistance pathway is induced by the VanS-VanR two component system, and D-Ala-D-Lac or D-Ala-D-Ser dipsipeptides are formed in place of D-Ala-D-Ala dipeptide. Thus, VCM cannot bind to pentadepsipeptide[D-Lac] or pentadepsipeptide[D-Ser]. The D-Ala-D-Lac variation shows high levels of resistance to VCM, especially in VanA type, wheras the D-Ala-D-Ser variation shows low levels of resistance. The modified pepidoglycan can interact with cross-linking enzymes (PBPs), thus cell wall is successfully formed.
